Siroheme biosynthesis in Alternaria atra

Class: Porphyrin-containing compound metabolism. Proteins placed by automatic annotation (unreviewed entries).

Sub-pathway: sirohydrochlorin from precorrin-2
Step 1 of 1: precorrin-2 dehydrogenase (EC 1.3.1.76). Genes: ALTATR162_LOCUS2964 (A0A8J2I012)
  precorrin-2 + NAD(+) = sirohydrochlorin + NADH + 2 H(+) [RHEA:15613]
